AMP biosynthesis via salvage pathway in Aliidiomarina taiwanensis

Class: Purine metabolism. Proteins placed by automatic annotation (unreviewed entries).

Sub-pathway: AMP from ADP
Step 1 of 1: adenylate kinase (EC 2.7.4.3). Genes: adk (CWE15_07545, A0A432X200)
  AMP + ATP = 2 ADP [RHEA:12973]

Sub-pathway: AMP from adenine
Step 1 of 1: adenine phosphoribosyltransferase (EC 2.4.2.7). Genes: apt (CWE15_07570, A0A432X226)
  AMP + diphosphate = 5-phospho-alpha-D-ribose 1-diphosphate + adenine [RHEA:16609]
